Vesicle trafficking > post-Golgi trafficking > vesicle tethering > RAB-GTPase activation
Zoysia japonica ssp. nagirizaki, MapMan bin assignment (PLAZA 5.0)

Identifier: 22.3.4.2
Parent bin: Vesicle trafficking > post-Golgi trafficking > vesicle tethering
Child terms with annotated genes: Vesicle trafficking > post-Golgi trafficking > vesicle tethering > RAB-GTPase activation > RAB-GTPase-activating protein (RAB-GAP) (11)

Vesicle trafficking > post-Golgi trafficking > vesicle tethering > RAB-GTPase activation > RAB-GTPase-activating protein (RAB-GAP) (11):
Zjn_sc00015.1.g05970.1.sm.mkhc Zjn_sc00009.1.g07480.1.sm.mkhc Zjn_sc00095.1.g00020.1.am.mkhc Zjn_sc00013.1.g10750.1.sm.mkhc Zjn_sc00050.1.g01440.1.sm.mkhc Zjn_sc00015.1.g07310.1.sm.mkhc Zjn_sc00091.1.g00120.1.am.mkhc Zjn_sc00001.1.g08220.1.am.mkhc Zjn_sc00078.1.g00910.1.sm.mkhc Zjn_sc00025.1.g04490.1.sm.mkhc Zjn_sc00050.1.g03380.1.am.mkhc
